Protein glycosylation in Cenarchaeum symbiosum A

Class: Protein modification. Proteins placed by automatic annotation (unreviewed entries).

Other members. Genes: CENSYa_1939 (A0RYY0)
